A KEGG organism pathway
Organism: Candidatus Comchoanobacter bicostacola (Prokaryotes > Bacteria > other Gammaproteobacteria > Comchoanobacter)
Genes are placed on KEGG's reference pathway by orthology. The organism may not use every step.

## Reactions
Tetrahydrofolate <=> 5,10-Methylenetetrahydrofolate. 5,10-Methylenetetrahydrofolate + Glycine + H2O <=> Tetrahydrofolate + L-Serine (R00945, EC 2.1.2.1). Catalysed by glycine hydroxymethyltransferase: MMH89_03795.
L-Methionine => S-Adenosyl-L-methionine. Orthophosphate + Diphosphate + S-Adenosyl-L-methionine <=> ATP + L-Methionine + H2O (R00177, EC 2.5.1.6). Catalysed by S-adenosylmethionine synthetase: metK (MMH89_00365).
5,10-Methylenetetrahydrofolate <=> Dihydrofolate. dUMP + 5,10-Methylenetetrahydrofolate <=> Dihydrofolate + dTMP (R02101, EC 2.1.1.45). Catalysed by thymidylate synthase: MMH89_01730.
Dihydrofolate <=> Tetrahydrofolate. Tetrahydrofolate + NAD+ <=> Dihydrofolate + NADH + H+ (R00936, EC 1.5.1.3). Catalysed by dihydrofolate reductase: MMH89_00955.
Dihydrofolate <=> Tetrahydrofolate. Tetrahydrofolate + NADP+ <=> Dihydrofolate + NADPH + H+ (R00939, EC 1.5.1.3). Catalysed by dihydrofolate reductase: MMH89_00955.
Folate => Tetrahydrofolate. Tetrahydrofolate + 2 NAD+ <=> Folate + 2 NADH + 2 H+ (R00937, EC 1.5.1.3). Catalysed by dihydrofolate reductase: MMH89_00955.
Folate => Tetrahydrofolate. Tetrahydrofolate + 2 NADP+ <=> Folate + 2 NADPH + 2 H+ (R00940, EC 1.5.1.3). Catalysed by dihydrofolate reductase: MMH89_00955.
Folate <=> Dihydrofolate. Dihydrofolate + NAD+ <=> Folate + NADH + H+ (R02235, EC 1.5.1.3). Catalysed by dihydrofolate reductase: MMH89_00955.
Folate <=> Dihydrofolate. Dihydrofolate + NADP+ <=> Folate + NADPH + H+ (R02236, EC 1.5.1.3). Catalysed by dihydrofolate reductase: MMH89_00955.

## Other genes on the map
lpdA (MMH89_01140): dihydrolipoyl dehydrogenase [K00382; EC 1.8.1.4]

This pathway is One carbon pool by folate - Candidatus Comchoanobacter bicostacola.
KEGG pathway gbac00670
Class: Metabolism > Metabolism of cofactors and vitamins
